L-threonine biosynthesis in Halomonas campaniensis

Class: Amino-acid biosynthesis. Proteins placed by automatic annotation (unreviewed entries).

Sub-pathway: L-threonine from L-aspartate
Step 1 of 5: aspartate kinase (EC 2.7.2.4). Genes: JI62_13325 (A0A246RYM7), BDK63_001680 (A0A7W5K2J6), BDK63_001538 (A0A7W5K2L9)
  L-aspartate + ATP = 4-phospho-L-aspartate + ADP [RHEA:23776]
Step 2 of 5: aspartate-semialdehyde dehydrogenase (EC 1.2.1.11). Genes: asd (JI62_09655, A0A246S0V4), asd (BDK63_002842, A0A7W5K4S1)
  L-aspartate 4-semialdehyde + phosphate + NADP(+) = 4-phospho-L-aspartate + NADPH + H(+) [RHEA:24284]
Step 3 of 5: homoserine dehydrogenase (EC 1.1.1.3). Genes: JI62_02980 (A0A246S611), BDK63_002893 (A0A7W5PBV9)
  L-homoserine + NAD(+) = L-aspartate 4-semialdehyde + NADH + H(+) [RHEA:15757]
Step 4 of 5: homoserine kinase (EC 2.7.1.39). Genes: thrB (JI62_06060, A0A246S3T6), thrB (BDK63_003254, A0A7W5PC34)
  L-homoserine + ATP = O-phospho-L-homoserine + ADP + H(+) [RHEA:13985]
Step 5 of 5: threonine synthase (EC 4.2.3.1). Genes: JI62_02985 (A0A246S463), BDK63_002892 (A0A7W5PCG0)
  O-phospho-L-homoserine + H2O = L-threonine + phosphate [RHEA:10840]
